Nitrate reduction (assimilation) in Niabella soli DSM 19437

Class: Nitrogen metabolism. Proteins placed by automatic annotation (unreviewed entries).

Other members. Genes: NIASO_16440 (W0EZT4)
